One subsystem of Paraburkholderia_fungorum_MAG_04__testmultiplegenomes_RAST_fbamodel_SEED_model (TheMEMOLab/SalmonMicrobialGenomeAtlas_SMGA), a genome-scale metabolic model of Paraburkholderia fungorum: 3 reactions and 3 genes.
The model file names no subsystems; reactions are grouped by the subsystem or pathway that their identifiers have in BiGG, VMH, KEGG or MetaCyc, so a group may be only a fragment of its pathway.

1. UDP-N-acetylmuramate:L-alanine ligase (ADP-forming), EC 6.3.2.8
   ATP + L-Alanine + UDP-MurNAc → ADP + Phosphate + H+ + UDP-N-acetylmuramoyl-L-alanine  (cytosol_0)
   Genes: Paraburkholderia_fungorum_MAG_04__testmultiplegenomes.RAST.CDS.559

2. UDP-N-acetylmuramoyl-L-alanine:D-glutamate ligase(ADP-forming), EC 6.3.2.9
   ATP + D-Glutamate + UDP-N-acetylmuramoyl-L-alanine → ADP + Phosphate + H+ + UDP-N-acetylmuramoyl-L-alanyl-D-glutamate  (cytosol_0)
   Genes: Paraburkholderia_fungorum_MAG_04__testmultiplegenomes.RAST.CDS.556

3. glutamate racemase, EC 5.1.1.3
   L-Glutamate ⇌ D-Glutamate  (cytosol_0)
   Genes: Paraburkholderia_fungorum_MAG_04__testmultiplegenomes.RAST.CDS.5813

Subsystem: D-Glutamine and D-glutamate metabolism